A KEGG organism pathway
Organism: Nocardioides aquaticus (Prokaryotes > Bacteria > Actinomycetota > Nocardioides)
Projected from a reference pathway through KEGG orthologs, so not all of it need apply to this organism.

## Reactions
  Homogentisate => 4-Maleylacetoacetate. Homogentisate + Oxygen <=> 4-Maleylacetoacetate (R02519, EC 1.13.11.5). Catalysed by homogentisate 1,2-dioxygenase: hmgA (ENKNEFLB_04097).
  Acrylamide => Acrylic acid. Acrylic acid + Ammonia <=> Acrylamide + H2O (R05551, EC 3.5.1.4). Catalysed by amidase: nylA_1 (ENKNEFLB_01312), nylA_2 (ENKNEFLB_03788).
  3-Vinylcatechol => 2-Hydroxy-6-oxoocta-2,4,7-trienoate. 3-Vinylcatechol + Oxygen <=> 2-Hydroxy-6-oxoocta-2,4,7-trienoate (R05404, EC 1.13.11.2). Catalysed by catechol 2,3-dioxygenase: catE (ENKNEFLB_03078).
  2-Phenylacetamide => Phenylacetic acid. 2-Phenylacetamide + H2O <=> Phenylacetic acid + Ammonia (R02540, EC 3.5.1.4). Catalysed by amidase: nylA_1, nylA_2.

This pathway is Styrene degradation - Nocardioides aquaticus.
KEGG pathway naqu00643
Class: Metabolism > Xenobiotics biodegradation and metabolism
